# Ccs
Organism: Rattus norvegicus (translated from human by orthology)
Identifier: A0A0G2JSZ9

Regulation collected from pathway and interaction resources:
Binding partners, no direction known: A6I0P3 [HINT, HPRD, Lit-BM-17; PMID 11115513, 33961781]; Ccs [HINT, HPRD; PMID 10677207, 30735496]